DTDP-L-rhamnose biosynthesis in Aquella oligotrophica

Class: Carbohydrate biosynthesis. Proteins placed by automatic annotation (unreviewed entries).

Member: dTDP-4-dehydrorhamnose 3,5-epimerase (EC 5.1.3.13). Genes: rfbC (CUN60_03470, A0A2I7N4J9)
  dTDP-4-dehydro-6-deoxy-alpha-D-glucose = dTDP-4-dehydro-beta-L-rhamnose [RHEA:16969]
Member: dTDP-4-dehydrorhamnose reductase (EC 1.1.1.133). Genes: rfbD (CUN60_03480, A0A2I7N4P2)
  dTDP-beta-L-rhamnose + NADP(+) = dTDP-4-dehydro-beta-L-rhamnose + NADPH + H(+) [RHEA:21796]
